Cell wall organisation > cell wall proteins > hydroxyproline-rich glycoprotein activities > arabinogalactan-protein activities > Xylogen-type arabinogalactan protein (XYP/XYLP)
Populus trichocarpa, MapMan bin assignment (PLAZA 5.0)

Identifier: 21.4.1.1.4
Parent bin: Cell wall organisation > cell wall proteins > hydroxyproline-rich glycoprotein activities > arabinogalactan-protein activities

Genes assigned to this bin (19):
- LOC7498069 (non-specific lipid transfer protein GPI-anchored 5)
- LOC7464690 (non-specific lipid transfer protein GPI-anchored 15)
- LOC18095008 (non-specific lipid transfer protein GPI-anchored 14)
- LOC7480690 (non-specific lipid transfer protein GPI-anchored 15)
- LOC7480027 (non-specific lipid transfer protein GPI-anchored 5)
- LOC7464689 (non-specific lipid transfer protein GPI-anchored 5)
- LOC7463588 (non-specific lipid transfer protein GPI-anchored 14)
- LOC18098058 (non-specific lipid transfer protein GPI-anchored 2)
- LOC7455627 (non-specific lipid transfer protein GPI-anchored 14)
- LOC18101566 (non-specific lipid transfer protein GPI-anchored 20)
- LOC7468910 (non-specific lipid transfer protein GPI-anchored 31)
- LOC18101565 (non-specific lipid transfer protein GPI-anchored 5)
- LOC7463200 (non-specific lipid transfer protein GPI-anchored 31)
- LOC7474194 (non-specific lipid transfer protein GPI-anchored 5)
- LOC7473010 (non-specific lipid transfer protein GPI-anchored 31)
- LOC7455738 (non-specific lipid transfer protein GPI-anchored 13)
- LOC7478586 (non-specific lipid transfer protein GPI-anchored 12)
- LOC7480025 (non-specific lipid transfer protein GPI-anchored 5)
- LOC7461543 (non-specific lipid transfer protein GPI-anchored 31)
